A KEGG organism pathway
Organism: Cryptococcus depauperatus (Eukaryotes > Fungi > Basidiomycetes > Tremellomycetes)
Genes are placed on KEGG's reference pathway by orthology. The organism may not use every step.

## Reaction sequence 1
(1) L-Glutamate => N-Acetyl-L-glutamate. Acetyl-CoA + L-Glutamate <=> CoA + N-Acetyl-L-glutamate (R00259, EC 2.3.1.1). Catalysed by amino-acid N-acetyltransferase: L203_105504 (91089713); glutamate N-acetyltransferase / amino-acid N-acetyltransferase: L203_100250 (91084466).
(2) N-Acetyl-L-glutamate => N-Acetyl-L-glutamate 5-phosphate. ATP + N-Acetyl-L-glutamate <=> ADP + N-Acetyl-L-glutamate 5-phosphate (R02649, EC 2.7.2.8). Catalysed by N-acetyl-gamma-glutamyl-phosphate reductase / acetylglutamate kinase: L203_103129 (91087340).
(3) N-Acetyl-L-glutamate 5-phosphate => N-Acetyl-L-glutamate 5-semialdehyde. N-Acetyl-L-glutamate 5-semialdehyde + Orthophosphate + NADP+ <=> N-Acetyl-L-glutamate 5-phosphate + NADPH + H+ (R03443, EC 1.2.1.38). Catalysed by N-acetyl-gamma-glutamyl-phosphate reductase / acetylglutamate kinase: L203_103129.
(4) N-Acetyl-L-glutamate 5-semialdehyde => N-Acetylornithine. N-Acetylornithine + 2-Oxoglutarate <=> N-Acetyl-L-glutamate 5-semialdehyde + L-Glutamate (R02283, EC 2.6.1.11). Catalysed by acetylornithine aminotransferase: L203_104998 (91089207).
(5) N-Acetylornithine <=> L-Ornithine. N-Acetylornithine + L-Glutamate <=> L-Ornithine + N-Acetyl-L-glutamate (R02282, EC 2.3.1.35). Catalysed by glutamate N-acetyltransferase / amino-acid N-acetyltransferase: L203_100250.

## Reaction sequence 2
(1) Carbamoyl phosphate + L-Ornithine => L-Citrulline. Carbamoyl phosphate + L-Ornithine <=> Orthophosphate + L-Citrulline (R01398, EC 2.1.3.3). Catalysed by ornithine carbamoyltransferase: L203_105489 (91089698).
(2) L-Citrulline + L-Aspartate => N-(L-Arginino)succinate. ATP + L-Citrulline + L-Aspartate <=> AMP + Diphosphate + N-(L-Arginino)succinate (R01954, EC 6.3.4.5). Catalysed by argininosuccinate synthase: L203_103929 (91088139).
(3) N-(L-Arginino)succinate => L-Arginine + Fumarate. N-(L-Arginino)succinate <=> Fumarate + L-Arginine (R01086, EC 4.3.2.1). Catalysed by argininosuccinate lyase: L203_105503 (91089712).

## Reaction sequence 3 (genes listed for only part of it)
(1) Ammonia => L-Glutamine. ATP + L-Glutamate + Ammonia <=> ADP + Orthophosphate + L-Glutamine (R00253, EC 6.3.1.2). Catalysed by glutamine synthetase: L203_103709 (91087919), L203_104871 (91089080).
(2) L-Glutamine => Carbamoyl phosphate. 2 ATP + L-Glutamine + HCO3- + H2O <=> 2 ADP + Orthophosphate + L-Glutamate + Carbamoyl phosphate (R00575, EC 6.3.5.5). Catalysed by carbamoyl-phosphate synthase large subunit: L203_104353 (91088563); carbamoyl-phosphate synthase small subunit: L203_103930 (91088140); carbamoyl-phosphate synthase / aspartate carbamoyltransferase: L203_104999 (91089208).
(3) Carbamoyl phosphate => L-Citrulline. Reaction R01398 (L203_105489), as in step 1 of reaction sequence 2.
(4) L-Citrulline => N-(L-Arginino)succinate. Reaction R01954 (L203_103929), as in step 2 of reaction sequence 2.
(5) N-(L-Arginino)succinate => L-Arginine. Reaction R01086 (L203_105503), as in step 3 of reaction sequence 2.
(6) L-Arginine => CO2 + Ammonia. Reaction R13308. No gene is listed for this step.

## Further reactions
L-Arginine => L-Ornithine + Urea. L-Arginine + H2O <=> L-Ornithine + Urea (R00551, EC 3.5.3.1). Catalysed by arginase: L203_101318 (91085531).
L-Glutamate <=> Ammonia. L-Glutamate + NAD+ + H2O <=> 2-Oxoglutarate + Ammonia + NADH + H+ (R00243, EC 1.4.1.2). Catalysed by glutamate dehydrogenase: L203_100825 (91085039), L203_103410 (91087621).
L-Glutamate <=> Ammonia. L-Glutamate + NADP+ + H2O <=> 2-Oxoglutarate + Ammonia + NADPH + H+ (R00248, EC 1.4.1.4). Catalysed by glutamate dehydrogenase (NADP+): L203_100888 (91085102).
L-Glutamine => Ammonia. L-Glutamine + H2O <=> L-Glutamate + Ammonia (R00256, EC 6.3.5.5). Catalysed by carbamoyl-phosphate synthase large subunit: L203_104353; carbamoyl-phosphate synthase small subunit: L203_103930; carbamoyl-phosphate synthase / aspartate carbamoyltransferase: L203_104999.
Urea => Ammonia + HCO3-. Urea + 2 H2O <=> HCO3- + 2 Ammonia (R13420, EC 3.5.1.5). Catalysed by urease: L203_105688 (91089897).
2-Oxoglutarate => L-Glutamate. L-Alanine + 2-Oxoglutarate <=> Pyruvate + L-Glutamate (R00258, EC 2.6.1.2). Catalysed by alanine transaminase: L203_101438 (91085651).
2-Oxoglutarate => L-Glutamate. L-Aspartate + 2-Oxoglutarate <=> Oxaloacetate + L-Glutamate (R00355, EC 2.6.1.1). Catalysed by aspartate aminotransferase, mitochondrial: L203_101205 (91085419), L203_104304 (91088514).

This pathway is Arginine biosynthesis - Cryptococcus depauperatus.
KEGG pathway cdep00220
Class: Metabolism > Amino acid metabolism

## Modules complete in this genome
Ornithine biosynthesis, glutamate => ornithine (M00028)
Arginine biosynthesis, ornithine => arginine (M00844)
